A KEGG organism pathway
Organism: Vallitalea guaymasensis (Prokaryotes > Bacteria > Clostridia > Vallitalea)
Projected from a reference pathway through KEGG orthologs, so not all of it need apply to this organism.

Interactions and regulation (reference wiring, genes placed by orthology)
Key: -> activation, -| inhibition, => induced expression, =| repressed expression, --- binding, -+- dissociation, ..> indirect effect, -/- lost interaction, ... state change.
HYG85_09275 [agrA] => HYG85_09275 [agrA]; HYG85_08935 [agrD]

Genes
hfq (HYG85_23655): RNA chaperone Hfq [K03666]
trpE (HYG85_20655): anthranilate synthase component I [K01657; EC 4.1.3.27]
HYG85_20660: aminodeoxychorismate/anthranilate synthase component II [K01658; EC 4.1.3.27]
HYG85_04195: response regulator transcription factor [K07667]
HYG85_00575: ABC transporter substrate-binding protein [K02055]
HYG85_00585: ABC transporter permease [K02053]
HYG85_00590: ABC transporter permease [K02054]
HYG85_00580: ABC transporter ATP-binding protein [K02052]
HYG85_08190: ABC transporter substrate-binding protein [K01999]
HYG85_08185: branched-chain amino acid ABC transporter permease [K01997]
HYG85_08180: branched-chain amino acid ABC transporter permease [K01998]
HYG85_08175: ABC transporter ATP-binding protein [K01995]
HYG85_08170: ABC transporter ATP-binding protein [K01996]
HYG85_13285: AMP-binding protein [K01897; EC 6.2.1.3]
HYG85_13375: AMP-binding protein [K01897; EC 6.2.1.3]
HYG85_09990: Crp/Fnr family transcriptional regulator [K10914]
HYG85_14745: Crp/Fnr family transcriptional regulator [K10914]
ribD (HYG85_14220): bifunctional diaminohydroxyphosphoribosylaminopyrimidine deaminase/5-amino-6-(5-phosphoribosylamino)uracil reductase RibD [K11752; EC 3.5.4.26, 1.1.1.193]
HYG85_19135: DMT family transporter [K09936]
HYG85_19140: DMT family transporter [K09936]
HYG85_19490: DMT family transporter [K09936]
HYG85_08935: cyclic lactone autoinducer peptide [K07800]
HYG85_08915: accessory gene regulator
HYG85_08940: accessory gene regulator
HYG85_09275: response regulator transcription factor [K07707]
HYG85_17175: zinc dependent phospholipase

The pathway described above: Quorum sensing - Vallitalea guaymasensis
KEGG pathway vgu02024
Class: Cellular Processes > Cellular community - prokaryotes

Quorum sensing (QS) is a regulatory system that allows bacteria to share information about cell density and adjust gene expression accordingly. All QS bacteria produce and release chemical signal molecules called autoinducers (AIs) that increase in concentration as a function of cell density. The most commonly studied AIs belong to one of the following three categories: acylated homoserine lactones, also referred to as AI-1, used by Gram-negative bacteria; peptide signals, used by Gram-positive bacteria; and AI-2, used by both Gram-negative and Gram-positive bacteria. QS can be divided into at least 4 steps: production of AIs by the bacterial cell; release of AIs, either actively or passively, into the surrounding environment; recognition of AIs by specific receptors; and leading to changes in gene regulation once they exceed a threshold concentration. The processes controlled by QS include virulence, competence, conjugation, antibiotic production, motility, sporulation, and biofilm formation.
